Pathway: Pentose and glucuronate interconversions - Corynebacterium yudongzhengii
KEGG pathway cyz00040
Organism: Corynebacterium yudongzhengii (Prokaryotes > Bacteria > Actinomycetota > Corynebacterium)
Genes are placed on KEGG's reference pathway by orthology. The organism may not use every step.
Only part of this genome's gene assignments is listed here.
Class: Metabolism > Carbohydrate metabolism

## Reactions
D-Glucose 1-phosphate => UDP-glucose. UTP + D-Glucose 1-phosphate <=> Diphosphate + UDP-glucose (R00289, EC 2.7.7.9). Catalysed by UTP--glucose-1-phosphate uridylyltransferase: C3B44_08005.
D-Ribulose 5-phosphate <=> D-Xylulose 5-phosphate (R01529, EC 5.1.3.1). Catalysed by ribulose-phosphate 3-epimerase: rpe (C3B44_05295).
